A KEGG organism pathway
Organism: Thermothielavioides terrestris (Eukaryotes > Fungi > Ascomycetes > Sordariomycetes)
Genes are placed on KEGG's reference pathway by orthology. The organism may not use every step.

Interactions and regulation (reference wiring, genes placed by orthology)
- THITE_2106307 [iscS] activates THITE_2031990 [TST].
- THITE_2031990 [TST] activates THITE_2122369 [MOCS3].
- THITE_2110311 [CTU1] activates THITE_2053546 [CTU2].
- THITE_2106307 [iscS] activates THITE_2122369 [MOCS3].
- THITE_2108636 [URM1] activates THITE_2122369 [MOCS3] and THITE_2046329 [AHP1].
- THITE_34477 [MOCS2B] binds THITE_2122369 [MOCS3] and THITE_2121041 [MOCS2A].

Genes
- THITE_2106307: hypothetical protein [K04487; EC 2.8.1.7]
- THITE_2031990: hypothetical protein [K01011; EC 2.8.1.1, 2.8.1.2]
- THITE_2108636: hypothetical protein [K12161]
- THITE_2122369: hypothetical protein [K11996; EC 2.7.7.80, 2.8.1.11]
- THITE_2110311: hypothetical protein [K14168; EC 2.7.7.-]
- THITE_2053546: hypothetical protein [K14169]
- THITE_2046329: hypothetical protein [K14171; EC 1.11.1.24]
- THITE_2121041: hypothetical protein [K21232]
- THITE_34477: hypothetical protein [K03635; EC 2.8.1.12]
- THITE_2118509: hypothetical protein [K03639; EC 4.1.99.22]

The pathway described above: Sulfur relay system - Thermothielavioides terrestris
KEGG pathway ttt04122
Class: Genetic Information Processing > Folding, sorting and degradation

Ubiquitin and ubiquitin-like proteins (Ubls) are signalling messengers that control many cellular functions, such as cell proliferation, apoptosis, and DNA repair. It is suggested that Ub-protein modification evolved from prokaryotic sulfurtransfer systems. Molybdenum cofactor (Moco) and thiamin are sulfur-containing cofactors whose biosynthesis includes a key sulfur transfer step that uses unique sulfur carrier proteins, MoaD and ThiS. Ubiquitin, MoaD, and ThiS are all structurally related proteins whose C-termini are activated through adenylation by homologous E1-like enzymes. s2T biosynthesis may share similar chemistry with Moco and thiamin synthesis. In Saccharomyces cerevisiae, Urm1 and Uba4 function as part of a ubl protein conjugation system, though they have sequence homology to bacterial sulfur-transfer enzymes and the ability to function in sulfur transfer.
